EMBL GEMs Streptomyces canus DSM 40275: Phosphate and sulfur
Organism: Streptomyces canus DSM 40275
7 reactions and 1 gene.
The model file names no subsystems; reactions are grouped by the subsystem or pathway that their identifiers have in BiGG, VMH, KEGG or MetaCyc, so a group may be only a fragment of its pathway.

1. FMN dependent monooxygenase  ethanesulfonate
   O2 + Ethanesulfonate + Flavin mononucleotide reduced => Acetaldehyde + FMN + H+ + H2O + Sulfite  (cytosol)
   Genes: WP_062048444.1

2. FmnRD dependent monooxygenase  methanesulfonate
   Methanesulfonate + O2 + Flavin mononucleotide reduced => Formaldehyde + FMN + H+ + H2O + Sulfite  (cytosol)
   Genes: WP_062048444.1

3. FMN dependent monooxygenase  butanesulfonate
   O2 + Butanesulfonate + Flavin mononucleotide reduced => Butanal + FMN + H+ + H2O + Sulfite  (cytosol)
   Genes: WP_062048444.1

4. FMN dependent monooxygenase  hexanesulfonate
   O2 + Flavin mononucleotide reduced + Hexanesulfonate => FMN + H+ + H2O + Sulfite + Hexanal  (cytosol)
   Genes: WP_062048444.1

5. FMN dependent monooxygenase  taurine
   O2 + Taurine + Flavin mononucleotide reduced => FMN + H+ + H2O + Sulfite + Aminoacetaldehyde  (cytosol)
   Genes: WP_062048444.1

6. FMN dependent monooxygenase  sulfoacetate
   O2 + Flavin mononucleotide reduced + Sulfoacetate => FMN + Glyoxylate + H+ + H2O + Sulfite  (cytosol)
   Genes: WP_062048444.1

7. FMN dependent monooxygenase  isethionate
   O2 + Flavin mononucleotide reduced + Isethionate => FMN + Glycolaldehyde + H+ + H2O + Sulfite  (cytosol)
   Genes: WP_062048444.1